Organism: Rattus norvegicus (translated from human by orthology)
Evidence: text mining, prediction, high-throughput screens or automatic expansion of pathway diagrams; not curated as such by hand

Text-mined or predicted regulation:
Esr1 regulates transcription of [this gene product] [HTRIdb, PAZAR, DoRothEA confidence D; PMID 18414489]
Transcription factors without a cited paper, each regulates transcription of [this gene product]: Egr1, Fos, Foxa1, Gata2, Gata3, Mitf, Runx1, Tfap2c [PAZAR, DoRothEA confidence D]; Ep300 [ENCODE-distal]; Otx2, Pax6, Prdm1 [ReMap, DoRothEA confidence D]; Sp1, Tp53 [RegNetwork, TRED, DoRothEA confidence D]

Target: Efemp1
Identifier: A0A8I6A1M7